Response to Aluminum stress

Organism: Echinochloa crus-galli
Source: Plant Reactome R-ECG-9639136; GO: response to aluminum ion (GO:0010044)

Inferred computationally, by protein orthology, from the curated rice pathway; names of forms and residue numbers follow that pathway's proteins.

Parent pathway: Response to heavy metals

Steps (the source gives no order; links and order are inferred where one step's product is used by another):

Step 1. Influx of Al3+
Reaction: Al3+ [extracellular region] → Al3+ [cytosol]
Catalysed by: Homologues of Nrat1 [plasma membrane], aluminum ion transmembrane transporter activity
Where:
  Al3+ = aluminium(3+)
  Homologues of Nrat1 = any of scaffold98.189, scaffold346.79, scaffold48.481
Followed by: step 2

Step 2. Sequesteration of Al
Reaction: Al3+ [cytosol] → Al3+ [plant-type vacuole lumen]
Catalysed by: Homologues of ALS1 [plant-type vacuole membrane], ABC-type transporter activity
Where:
  Homologues of ALS1 = any of scaffold35.77, scaffold32.578, scaffold3.1086

Step 3. Efflux of UDP-Glucose
Reaction: UDP-Glc [cytosol] → UDP-Glc [extracellular region]
Catalysed by: STAR1:STAR2 [plasma membrane], UDP-glucose transmembrane transporter activity
Where:
  UDP-Glc = UDP-alpha-D-glucose(2-)
  STAR1:STAR2 = complex of Homologues of STAR1, Homologues of STAR2
  Homologues of STAR1 = any of scaffold9.768, scaffold60.262
  Homologues of STAR2 = any of scaffold13.154, scaffold19.223, scaffold9.770, scaffold60.265, scaffold60.263, scaffold40.499, scaffold13.150

Step 4. Influx of Mg++
Reaction: Mg2+ [extracellular region] → Mg2+ [cytosol]
Catalysed by: Homologues of MGT1 [plasma membrane], magnesium ion transmembrane transporter activity
Where:
  Homologues of MGT1 = any of scaffold31.586, scaffold33.491, scaffold41.503

Step 5. Efflux of citrate
Reaction: CIT [cytosol] → CIT [extracellular region]
Catalysed by: Homologues of FRDL2 [plasma membrane], citrate transmembrane transporter activity
Where:
  CIT = citrate(3-)
  Homologues of FRDL2 = any of scaffold1.1101, scaffold322.55, scaffold27.624

Members (21): scaffold1.1101, scaffold13.150, scaffold13.154, scaffold19.223, scaffold27.624, scaffold3.1086, scaffold31.586, scaffold32.578, scaffold322.55, scaffold33.491, scaffold346.79, scaffold35.77, scaffold40.499, scaffold41.503, scaffold48.481, scaffold60.262, scaffold60.263, scaffold60.265, scaffold9.768, scaffold9.770, scaffold98.189